Hexose metabolism in Bacillus timonensis

Class: Carbohydrate metabolism. Proteins placed by automatic annotation (unreviewed entries).

Member: aldose 1-epimerase (EC 5.1.3.3). Genes: E1I69_11100 (A0A4S3PSW6)
  alpha-D-glucose = beta-D-glucose [RHEA:10264]
